L-proline degradation into L-glutamate in Sodiomyces alkalinus F11

Class: Amino-acid degradation. Proteins placed by automatic annotation (unreviewed entries).

Sub-pathway: L-glutamate from L-proline
Step 2 of 2: L-glutamate gamma-semialdehyde dehydrogenase (EC 1.2.1.88). Genes: SODALDRAFT_273733 (A0A3N2PZA4)
  L-glutamate 5-semialdehyde + NAD(+) + H2O = L-glutamate + NADH + 2 H(+) [RHEA:30235]
